Pathway: Sulfur metabolism - Natranaerobius thermophilus
KEGG pathway nth00920
Organism: Natranaerobius thermophilus (Prokaryotes > Bacteria > Clostridia > Natranaerobius)
Genes are placed on KEGG's reference pathway by orthology. The organism may not use every step.
Class: Metabolism > Energy metabolism

Cysteine biosynthesis, serine => cysteine (module M00021, complete in this genome)
(1) L-Serine => O-Acetyl-L-serine. L-Serine + Acetyl-CoA <=> O-Acetyl-L-serine + CoA (R00586, EC 2.3.1.30). Catalysed by serine O-acetyltransferase: Nther_0170.
(2) O-Acetyl-L-serine + Hydrogen sulfide => L-Cysteine. O-Acetyl-L-serine + Hydrogen sulfide <=> L-Cysteine + Acetate (R00897, EC 2.5.1.47). Catalysed by cysteine synthase: Nther_1091, Nther_1720, Nther_2304.

Further reactions
* Sulfite <=> Hydrogen sulfide. Hydrogen sulfide + 6 Oxidized ferredoxin + 3 H2O <=> Sulfite + 6 Reduced ferredoxin + 6 H+ (R00859, EC 1.8.7.1). Catalysed by sulfite reductase (ferredoxin): Nther_1094.
* 3'-Phosphoadenylyl sulfate => Adenylyl sulfate. 3'-Phosphoadenylyl sulfate + H2O <=> Adenylyl sulfate + Orthophosphate (R00508, EC 3.1.3.7). Catalysed by bifunctional oligoribonuclease and PAP phosphatase NrnA: Nther_1446.
* Sulfur => Hydrogen sulfide. Hydrogen sulfide + NAD+ <=> Sulfur + NADH + H+ (R10419, EC 1.8.1.18). Catalysed by CoA-dependent NAD(P)H sulfur oxidoreductase: Nther_0427.
* Sulfur => Hydrogen sulfide. Hydrogen sulfide + NADP+ <=> Sulfur + NADPH + H+ (R10438, EC 1.8.1.18). Catalysed by CoA-dependent NAD(P)H sulfur oxidoreductase: Nther_0427.

Modules complete in this genome
* Cysteine biosynthesis, serine => cysteine (M00021)
* Sulfur reduction, sulfur => sulfide (M00986)
